Pathway: Viral life cycle - HIV-1 - Ictidomys tridecemlineatus (thirteen-lined ground squirrel)
KEGG pathway iti03250
Organism: Ictidomys tridecemlineatus (thirteen-lined ground squirrel) (Eukaryotes > Animals > Mammals > Rodents)
Genes are placed on KEGG's reference pathway by orthology. The organism may not use every step.
Class: Genetic Information Processing > Information processing in viruses

Interactions and regulation (reference wiring, genes placed by orthology):
Key: -> activation, -| inhibition, => induced expression, =| repressed expression, --- binding, -+- dissociation, ..> indirect effect, -/- lost interaction, ... state change.
Ppia --- Tnpo3
Tnpo3 --- Cpsf6/Cpsf7
Cpsf6/Cpsf7 --- Tnpo3
Tnpo3 --- Ppia
Ran --- Xpo1
Aff4 --- Cdk9; Ccnt2/Ccnt1; Ell3 group (Ell3, Ell, Ell2, 120890871 [ELL]); Mllt1/Mllt3
Cdk9 phosphorylates Nelfa/Nelfb/Nelfcd and Supt4h1/Supt5h

Genes:
Furin (101954309): furin [K01349; EC 3.4.21.75]
Cdk9 (101959018): (RefSeq) cyclin-dependent kinase 9 [K02211; EC 2.7.11.22, 2.7.11.23]
Ppia (101961881): peptidyl-prolyl cis-trans isomerase A [K03767; EC 5.2.1.8]
101965069: C-C chemokine receptor type 5 [K04180]
Cxcr4 (101956113): C-X-C chemokine receptor type 4 [K04189]
Ep300 (101956838): histone acetyltransferase p300 isoform X1 [K04498; EC 2.3.1.48]
Crebbp (101957668): E1A/CREB-binding protein [K04498; EC 2.3.1.48]
Kat2a (101964535): histone acetyltransferase [K06062; EC 2.3.1.48]
Kat2b (101965974): histone acetyltransferase [K06062; EC 2.3.1.48]
Cd4 (101971957): T-cell surface glycoprotein CD4 isoform X1 [K06454]
Bst2 (120891497): bone marrow stromal cell antigen 2 [K06731]
Ran (101964893): GTP-binding nuclear protein Ran [K07936]
Pin1 (101960321): peptidyl-prolyl cis-trans isomerase NIMA-interacting 1 [K09578; EC 5.2.1.8]
Map1a (101958137): microtubule-associated protein 1 [K10429]
Map1b (101964959): microtubule-associated protein 1 [K10429]
Map1s (101969317): microtubule-associated protein 1 [K10429]
Smarcb1 (101965757): SWI/SNF-related matrix-associated actin-dependent regulator of chromatin subfamily B member 1 [K11648]
Ranbp2 (101974817): E3 SUMO-protein ligase RanBP2 [K12172; EC 2.3.2.-]
Hgs (101960307): hepatocyte growth factor-regulated tyrosine kinase substrate isoform X1 [K12182]
Chmp4b (101954831): charged multivesicular body protein 4b [K12194]
Chmp4a (101963284): charged multivesicular body protein 4a [K12194]
Chmp6 (101956102): charged multivesicular body protein 6 [K12195]
Vps4a (101970507): vacuolar protein sorting-associated protein 4A isoform X1 [K12196]
Vps4b (101973712): vacuolar protein sorting-associated protein 4B [K12196]
Pdcd6ip (101964793): programmed cell death 6-interacting protein [K12200]
Xpo1 (101971472): exportin-1 [K14290]
Nup153 (101977562): nuclear pore complex protein Nup153 [K14296]
Cpsf6 (101970172): cleavage and polyadenylation specificity factor subunit 6/7 [K14398]
Cpsf7 (101973361): cleavage and polyadenylation specificity factor subunit 6/7 [K14398]
101971789: interferon-induced GTP-binding protein Mx [K14754]
Supt4h1 (101958372): transcription elongation factor SPT4 [K15171]
Supt5h (101958330): transcription elongation factor SPT5 [K15172]
Nelfa (101971280): negative elongation factor A [K15179]
Nelfb (101972996): negative elongation factor B [K15180]
Nelfcd (101971321): negative elongation factor C/D [K15181]
Ell3 (101960138): RNA polymerase II elongation factor ELL [K15183]
Ell (101961929): RNA polymerase II elongation factor ELL [K15183]
Ell2 (101970923): RNA polymerase II elongation factor ELL [K15183]
120890871: RNA polymerase II elongation factor ELL [K15183]
Aff4 (101969512): AF4/FMR2 family member 4 [K15185]
Mllt1 (101957449): YEATS domain-containing protein 1/3 [K15187]
Mllt3 (101967890): YEATS domain-containing protein 1/3 [K15187]
Ccnt2 (101960806): cyclin T [K15188]
Ccnt1 (101966025): cyclin T [K15188]
Tnpo3 (101958972): transportin-3 [K15436]
Bicd1 (101955022): protein bicaudal D [K18739]
Bicd2 (101974632): protein bicaudal D [K18739]
101963687: C->U-editing enzyme APOBEC3 [K18750; EC 3.5.4.-]
Samhd1 (101963054): deoxynucleoside triphosphate triphosphohydrolase SAMHD1 [K22544; EC 3.1.5.-]
Psip1 (101962959): PC4 and SFRS1-interacting protein [K25057]
Serinc5 (101976458): serine incorporator 5 [K25655]
Mdfic (101976187): MyoD family inhibitor domain-containing protein [K27688]
